Pantothenate and CoA biosynthesis - Chlamydia pneumoniae TW-183
KEGG pathway cpt00770
Organism: Chlamydia pneumoniae TW-183 (Prokaryotes > Bacteria > Chlamydiota > Chlamydia)
Projected from a reference pathway through KEGG orthologs, so not all of it need apply to this organism.
Class: Metabolism > Metabolism of cofactors and vitamins

Reactions
  Dephospho-CoA => CoA. ATP + Dephospho-CoA <=> ADP + CoA (R00130, EC 2.7.1.24). Catalysed by dephospho-CoA kinase: CpB0635.
  CoA + Apo-[acyl-carrier protein] => Acyl-carrier protein + Adenosine 3',5'-bisphosphate. CoA + Apo-[acyl-carrier protein] <=> Adenosine 3',5'-bisphosphate + Acyl-carrier protein (R01625, EC 2.7.8.7). Catalysed by holo-[acyl-carrier protein] synthase: CpB0323.
